Glycerophospholipid metabolism in Bacillus velezensis AS433 (part 2 of 2)
Subsystem of AGORA2 Bacillus velezensis AS433, a genome-scale metabolic model of Bacillus velezensis AS433, version 2.01. It holds 179 reactions and 33 genes.

85. anteisoheptadecanoyl-phosphatidate cytidylyltransferase, EC 2.7.7.41
   CTP + H+ + 1,2-dianteisoheptadecanoyl-sn-glycerol 3-phosphate (14-methyl-hexadecanoyl, anteiso-C17) => CDP-1,2-dianteisoheptadecanoylglycerol (14-methyl-hexadecanoyl, anteiso-C17) + Diphosphate  (cytosol)
   Genes: Bacillus_velezensis_AS433__.RAST.CDS.1742

86. anteisoheptadecanoyl-CDPdiacylglycerolsn-glycerol-3-phosphate 3-phosphatidyltransferase, EC 2.7.8.5
   CDP-1,2-dianteisoheptadecanoylglycerol (14-methyl-hexadecanoyl, anteiso-C17) + Glycerol 3-phosphate => CMP + H+ + Phosphatidylglycerophosphate (14-methyl-hexadecanoyl, anteiso-C17)  (cytosol)
   Genes: Bacillus_velezensis_AS433__.RAST.CDS.1781

87. anteisoheptadecanoyl-Phosphatidylglycerophosphate phosphohydrolase, EC 3.1.3.27
   H2O + Phosphatidylglycerophosphate (14-methyl-hexadecanoyl, anteiso-C17) => Phosphatidylglycerol (14-methyl-hexadecanoyl, anteiso-C17) + phosphate  (cytosol)

88. anteisoheptadecanoyl-CDPdiacylglycerol-serine O-phosphatidyltransferase, EC 2.7.8.8
   CDP-1,2-dianteisoheptadecanoylglycerol (14-methyl-hexadecanoyl, anteiso-C17) + L-serine => CMP + H+ + Phosphatidylserine (14-methyl-hexadecanoyl, anteiso-C17)  (cytosol)
   Genes: Bacillus_velezensis_AS433__.RAST.CDS.227

89. anteisoheptadecanoyl-phosphatidylserine decarboxylase, EC 4.1.1.65
   H+ + Phosphatidylserine (14-methyl-hexadecanoyl, anteiso-C17) => CO2 + Phosphatidylethanolamine (14-methyl-hexadecanoyl, anteiso-C17)  (cytosol)
   Genes: Bacillus_velezensis_AS433__.RAST.CDS.229

90. isotetradecanoyl-glycerol-3-phosphate O-acyltransferase, EC 2.3.1.15
   Glycerol 3-phosphate + H+ + fa1coa,Iso-C14:0 CoA Isotetradecanoyl-CoA => 1-isotetradecanoyl-sn-glycerol 3-phosphate (12-methyl-tridecanoyl, iso-C14) + CoA  (cytosol)
   Genes: Bacillus_velezensis_AS433__.RAST.CDS.1915 and Bacillus_velezensis_AS433__.RAST.CDS.1676

91. isotetradecanoyl-1-acylglycerol-3-phosphate O-acyltransferase, EC 2.3.1.51
   1-isotetradecanoyl-sn-glycerol 3-phosphate (12-methyl-tridecanoyl, iso-C14) + fa1coa,Iso-C14:0 CoA Isotetradecanoyl-CoA => CoA + H+ + 1,2-diisotetradecanoyl-sn-glycerol 3-phosphate (12-methyl-tridecanoyl, iso-C14)  (cytosol)
   Genes: Bacillus_velezensis_AS433__.RAST.CDS.967

92. isotetradecanoyl-phosphatidate cytidylyltransferase, EC 2.7.7.41
   CTP + H+ + 1,2-diisotetradecanoyl-sn-glycerol 3-phosphate (12-methyl-tridecanoyl, iso-C14) => CDP-1,2-diisotetradecanoylglycerol (12-methyl-tridecanoyl, iso-C14) + Diphosphate  (cytosol)
   Genes: Bacillus_velezensis_AS433__.RAST.CDS.1742

93. isotetradecanoyl-CDPdiacylglycerolsn-glycerol-3-phosphate 3-phosphatidyltransferase, EC 2.7.8.5
   CDP-1,2-diisotetradecanoylglycerol (12-methyl-tridecanoyl, iso-C14) + Glycerol 3-phosphate => CMP + H+ + Phosphatidylglycerophosphate (12-methyltridecanoyl, iso-C14)  (cytosol)
   Genes: Bacillus_velezensis_AS433__.RAST.CDS.1781

94. isotetradecanoyl-CDPdiacylglycerol-serine O-phosphatidyltransferase, EC 2.7.8.8
   CDP-1,2-diisotetradecanoylglycerol (12-methyl-tridecanoyl, iso-C14) + L-serine => CMP + H+ + Phosphatidylserine (12-methyl-tridecanoyl, iso-C14)  (cytosol)
   Genes: Bacillus_velezensis_AS433__.RAST.CDS.227

95. isotetradecanoyl-phosphatidylserine decarboxylase, EC 4.1.1.65
   H+ + Phosphatidylserine (12-methyl-tridecanoyl, iso-C14) => CO2 + Phosphatidylethanolamine (12-methyl-tridecanoyl, iso-C14)  (cytosol)
   Genes: Bacillus_velezensis_AS433__.RAST.CDS.229

96. isopentadecanoyl-glycerol-3-phosphate O-acyltransferase, EC 2.3.1.15
   Glycerol 3-phosphate + H+ + fa3coa,Iso-C15:0 CoA Isopentadecanoyl-CoA => 1-isopentadecanoyl-sn-glycerol 3-phosphate (13-methyl-tetradecanoyl, iso-C15) + CoA  (cytosol)
   Genes: Bacillus_velezensis_AS433__.RAST.CDS.1676 and Bacillus_velezensis_AS433__.RAST.CDS.1915

97. isopentadecanoyl-1-acylglycerol-3-phosphate O-acyltransferase, EC 2.3.1.51
   1-isopentadecanoyl-sn-glycerol 3-phosphate (13-methyl-tetradecanoyl, iso-C15) + fa3coa,Iso-C15:0 CoA Isopentadecanoyl-CoA => CoA + H+ + 1,2-diisopentadecanoyl-sn-glycerol 3-phosphate (13-methyl-tetradecanoyl, iso-C15)  (cytosol)
   Genes: Bacillus_velezensis_AS433__.RAST.CDS.967

98. isopentadecanoyl-phosphatidate cytidylyltransferase, EC 2.7.7.41
   CTP + H+ + 1,2-diisopentadecanoyl-sn-glycerol 3-phosphate (13-methyl-tetradecanoyl, iso-C15) => CDP-1,2-diisopentadecanoylglycerol (13-methyl-tetradecanoyl, iso-C15) + Diphosphate  (cytosol)
   Genes: Bacillus_velezensis_AS433__.RAST.CDS.1742

99. isopentadecanoyl-CDPdiacylglycerolsn-glycerol-3-phosphate 3-phosphatidyltransferase, EC 2.7.8.5
   CDP-1,2-diisopentadecanoylglycerol (13-methyl-tetradecanoyl, iso-C15) + Glycerol 3-phosphate => CMP + H+ + Phosphatidylglycerophosphate (13-methyltetradecanoyl, iso-C15)  (cytosol)
   Genes: Bacillus_velezensis_AS433__.RAST.CDS.1781

100. isopentadecanoyl-CDPdiacylglycerol-serine O-phosphatidyltransferase, EC 2.7.8.8
   CDP-1,2-diisopentadecanoylglycerol (13-methyl-tetradecanoyl, iso-C15) + L-serine => CMP + H+ + Phosphatidylserine (13-methyl-tetradecanoyl, iso-C15)  (cytosol)
   Genes: Bacillus_velezensis_AS433__.RAST.CDS.227

101. isopentadecanoyl-phosphatidylserine decarboxylase, EC 4.1.1.65
   H+ + Phosphatidylserine (13-methyl-tetradecanoyl, iso-C15) => CO2 + Phosphatidylethanolamine (13-methyl-tetradecanoyl, iso-C15)  (cytosol)
   Genes: Bacillus_velezensis_AS433__.RAST.CDS.229

102. isohexadecanoyl-glycerol-3-phosphate O-acyltransferase, EC 2.3.1.15
   Glycerol 3-phosphate + H+ + fa6coa,Iso-C16:0 CoA Isohexadecanoyl-CoA => 1-isohexadecanoyl-sn-glycerol 3-phosphate (14-methyl-pentadecanoyl, iso-C16) + CoA  (cytosol)
   Genes: Bacillus_velezensis_AS433__.RAST.CDS.1915 and Bacillus_velezensis_AS433__.RAST.CDS.1676

103. isohexadecanoyl-1-acylglycerol-3-phosphate O-acyltransferase, EC 2.3.1.51
   1-isohexadecanoyl-sn-glycerol 3-phosphate (14-methyl-pentadecanoyl, iso-C16) + fa6coa,Iso-C16:0 CoA Isohexadecanoyl-CoA => CoA + H+ + 1,2-diisohexadecanoyl-sn-glycerol 3-phosphate (14-methyl-pentadecanoyl, iso-C16)  (cytosol)
   Genes: Bacillus_velezensis_AS433__.RAST.CDS.967

104. isohexadecanoyl-phosphatidate cytidylyltransferase, EC 2.7.7.41
   CTP + H+ + 1,2-diisohexadecanoyl-sn-glycerol 3-phosphate (14-methyl-pentadecanoyl, iso-C16) => CDP-1,2-diisohexadecanoylglycerol (14-methyl-pentadecanoyl, iso-C16) + Diphosphate  (cytosol)
   Genes: Bacillus_velezensis_AS433__.RAST.CDS.1742

105. isohexadecanoyl-CDPdiacylglycerolsn-glycerol-3-phosphate 3-phosphatidyltransferase, EC 2.7.8.5
   CDP-1,2-diisohexadecanoylglycerol (14-methyl-pentadecanoyl, iso-C16) + Glycerol 3-phosphate => CMP + H+ + Phosphatidylglycerophosphate (14-methylpentadecanoyl, iso-C16)  (cytosol)
   Genes: Bacillus_velezensis_AS433__.RAST.CDS.1781

106. isohexadecanoyl-CDPdiacylglycerol-serine O-phosphatidyltransferase, EC 2.7.8.8
   CDP-1,2-diisohexadecanoylglycerol (14-methyl-pentadecanoyl, iso-C16) + L-serine => CMP + H+ + Phosphatidylserine (14-methyl-pentadecanoyl, iso-C16)  (cytosol)
   Genes: Bacillus_velezensis_AS433__.RAST.CDS.227

107. isohexadecanoyl-phosphatidylserine decarboxylase, EC 4.1.1.65
   H+ + Phosphatidylserine (14-methyl-pentadecanoyl, iso-C16) => CO2 + Phosphatidylethanolamine (14-methyl-pentadecanoyl, iso-C16)  (cytosol)
   Genes: Bacillus_velezensis_AS433__.RAST.CDS.229

108. isoheptadecanoyl-glycerol-3-phosphate O-acyltransferase, EC 2.3.1.15
   Glycerol 3-phosphate + fa11coa, Iso-C17:0 CoA Isoheptadecanoyl-CoA => 1-isoheptadecanoyl-sn-glycerol 3-phosphate (15-methyl-hexadecanoyl, iso-C17) + CoA  (cytosol)
   Genes: Bacillus_velezensis_AS433__.RAST.CDS.1676 and Bacillus_velezensis_AS433__.RAST.CDS.1915

109. isoheptadecanoyl-1-acylglycerol-3-phosphate O-acyltransferase, EC 2.3.1.51
   1-isoheptadecanoyl-sn-glycerol 3-phosphate (15-methyl-hexadecanoyl, iso-C17) + fa11coa, Iso-C17:0 CoA Isoheptadecanoyl-CoA => CoA + 1,2-diisoheptadecanoyl-sn-glycerol 3-phosphate (15-methyl-hexadecanoyl, iso-C17)  (cytosol)
   Genes: Bacillus_velezensis_AS433__.RAST.CDS.967

110. isoheptadecanoyl-phosphatidate cytidylyltransferase, EC 2.7.7.41
   CTP + H+ + 1,2-diisoheptadecanoyl-sn-glycerol 3-phosphate (15-methyl-hexadecanoyl, iso-C17) => CDP-1,2-diisoheptadecanoylglycerol (15-methyl-hexadecanoyl, iso-C17) + Diphosphate  (cytosol)
   Genes: Bacillus_velezensis_AS433__.RAST.CDS.1742

111. isoheptadecanoyl-CDPdiacylglycerolsn-glycerol-3-phosphate 3-phosphatidyltransferase, EC 2.7.8.5
   CDP-1,2-diisoheptadecanoylglycerol (15-methyl-hexadecanoyl, iso-C17) + Glycerol 3-phosphate => CMP + H+ + Phosphatidylglycerophosphate (15-methyl-hexadecanoyl, iso-C17)  (cytosol)
   Genes: Bacillus_velezensis_AS433__.RAST.CDS.1781

112. isoheptadecanoyl-Phosphatidylglycerophosphate phosphohydrolase, EC 3.1.3.27
   H2O + Phosphatidylglycerophosphate (15-methyl-hexadecanoyl, iso-C17) => Phosphatidylglycerol (15-methyl-hexadecanoyl, iso-C17) + phosphate  (cytosol)

113. isoheptadecanoyl-CDPdiacylglycerol-serine O-phosphatidyltransferase, EC 2.7.8.8
   CDP-1,2-diisoheptadecanoylglycerol (15-methyl-hexadecanoyl, iso-C17) + L-serine => CMP + H+ + Phosphatidylserine (15-methyl-hexadecanoyl, iso-C17)  (cytosol)
   Genes: Bacillus_velezensis_AS433__.RAST.CDS.227

114. isoheptadecanoyl-phosphatidylserine decarboxylase, EC 4.1.1.65
   H+ + Phosphatidylserine (15-methyl-hexadecanoyl, iso-C17) => CO2 + Phosphatidylethanolamine (15-methyl-hexadecanoyl, iso-C17)  (cytosol)
   Genes: Bacillus_velezensis_AS433__.RAST.CDS.229

115. glycerol-3-phosphate cytidylyltransferase, EC 2.7.7.39
   CTP + Glycerol 3-phosphate + H+ => CDPglycerol + Diphosphate  (cytosol)
   Genes: Bacillus_velezensis_AS433__.RAST.CDS.3482

116. Glycerol-3-Phosphate Dehydrogenase (NAD), EC 1.1.1.94
   Glycerol 3-phosphate + NAD+ <=> Dihydroxyacetone phosphate + H+ + NADH  (cytosol)
   Genes: Bacillus_velezensis_AS433__.RAST.CDS.2245

117. Alkaline Phosphatase, EC 3.1.3.1
   Dihydroxyacetone phosphate + H2O => glycerone + phosphate  (cytosol)
   Genes: Bacillus_velezensis_AS433__.RAST.CDS.956

118. glycerol-3-phosphate dehydrogenase (NADP), EC 1.1.1.94
   Glycerol 3-phosphate + NADP+ => Dihydroxyacetone phosphate + H+ + NADPH  (cytosol)
   Genes: Bacillus_velezensis_AS433__.RAST.CDS.2245

119. glycerol-3-phosphate dehydrogenase (ubiquinone-8), EC 1.1.99.5
   Glycerol 3-phosphate + Ubiquinone-8 => Dihydroxyacetone phosphate + Ubiquinol-8  (cytosol)
   Genes: Bacillus_velezensis_AS433__.RAST.CDS.945

120. glycerol-3-phosphate dehydrogenase (menaquinone-8), EC 1.1.99.5
   Glycerol 3-phosphate + Menaquinone 8 => Dihydroxyacetone phosphate + Menaquinol 8  (cytosol)
   Genes: Bacillus_velezensis_AS433__.RAST.CDS.945

121. glycerol-3-phosphate dehydrogenase (demethylmenaquinone-8), EC 1.1.99.5
   2-Demethylmenaquinone 8 + Glycerol 3-phosphate => 2-Demethylmenaquinol 8 + Dihydroxyacetone phosphate  (cytosol)
   Genes: Bacillus_velezensis_AS433__.RAST.CDS.945

122. glycerol 3 phosphate dehydrogenase FAD irreversible
   FAD + Glycerol 3-phosphate => Dihydroxyacetone phosphate + FADH2  (cytosol)
   Genes: Bacillus_velezensis_AS433__.RAST.CDS.945

123. Phosphatidylserine syntase (n-C18:0), EC 2.7.8.8
   CDP-1,2-dioctadecanoylglycerol + L-serine => CMP + H+ + phosphatidylserine (dioctadecanoyl, n-C18:0)  (cytosol)
   Genes: Bacillus_velezensis_AS433__.RAST.CDS.227

124. Phosphatidylserine decarboxylase (n-C18:0), EC 4.1.1.65
   H+ + phosphatidylserine (dioctadecanoyl, n-C18:0) => CO2 + phosphatidylethanolamine (dioctadecanoyl, n-C18:0)  (cytosol)
   Genes: Bacillus_velezensis_AS433__.RAST.CDS.229

125. anteisopentadecanoyl-UDP-glucosyltransferase (monoglucosyl)
   1,2-Dianteisopentadecanoyl-sn-glycerol + UDPglucose <=> H+ + Monoglucosyl-1,2 dianteisopentadecanoylglycerol + UDP  (cytosol)
   Genes: Bacillus_velezensis_AS433__.RAST.CDS.2147

126. anteisopentadecanoyl-UDP-glucosyltransferase (diglucosyl)
   Monoglucosyl-1,2 dianteisopentadecanoylglycerol + UDPglucose <=> Diglucosyl-1,2 dianteisopentadecanoylglycerol + H+ + UDP  (cytosol)
   Genes: Bacillus_velezensis_AS433__.RAST.CDS.2147

127. apolipoprotein N acyl transferase, EC 2.3.1.-
   Acetyl-CoA + H2O + 2,3,4,5-Tetrahydrodipicolinate <=> N Acetyl L 2 amino 6 oxopimelate + CoA  (cytosol)
   Genes: Bacillus_velezensis_AS433__.RAST.CDS.1493

128. 6-carboxyhexanoate-CoA ligase, EC 6.2.1.14
   ATP + CoA + Pimelate => AMP + Pimeloyl-CoA + Diphosphate  (cytosol)
   Genes: Bacillus_velezensis_AS433__.RAST.CDS.1958

129. diacylglycerol kinase (n-C12:0), EC 2.7.1.107
   1,2-Diacyl-sn-glycerol (didodecanoyl, n-C12:0) + ATP => ADP + H+ + 1,2-didodecanoyl-sn-glycerol 3-phosphate  (cytosol)
   Genes: Bacillus_velezensis_AS433__.RAST.CDS.2520

130. diacylglycerol kinase (n-C14:0), EC 2.7.1.107
   1,2-Diacyl-sn-glycerol (ditetradecanoyl, n-C14:0) + ATP => ADP + H+ + 1,2-ditetradecanoyl-sn-glycerol 3-phosphate  (cytosol)
   Genes: Bacillus_velezensis_AS433__.RAST.CDS.2520

131. diacylglycerol kinase (n-C14:1), EC 2.7.1.107
   1,2-Diacyl-sn-glycerol (ditetradec-7-enoyl, n-C14:1) + ATP => ADP + H+ + 1,2-ditetradec-7-enoyl-sn-glycerol 3-phosphate  (cytosol)
   Genes: Bacillus_velezensis_AS433__.RAST.CDS.2520

132. diacylglycerol kinase (n-C16:0), EC 2.7.1.107
   1,2-Diacyl-sn-glycerol (dihexadecanoyl, n-C16:0) + ATP => ADP + H+ + 1,2-dihexadecanoyl-sn-glycerol 3-phosphate  (cytosol)
   Genes: Bacillus_velezensis_AS433__.RAST.CDS.2520

133. diacylglycerol kinase (n-C16:1), EC 2.7.1.107
   1,2-Diacyl-sn-glycerol (dihexadec-9-enoyl, n-C16:1) + ATP => ADP + H+ + 1,2-dihexadec-9-enoyl-sn-glycerol 3-phosphate  (cytosol)
   Genes: Bacillus_velezensis_AS433__.RAST.CDS.2520

134. diacylglycerol kinase (n-C18:0), EC 2.7.1.107
   1,2-Diacyl-sn-glycerol (dioctadecanoyl, n-C18:0) + ATP => ADP + H+ + 1,2-dioctadecanoyl-sn-glycerol 3-phosphate  (cytosol)
   Genes: Bacillus_velezensis_AS433__.RAST.CDS.2520

135. diacylglycerol kinase (n-C18:1), EC 2.7.1.107
   1,2-Diacyl-sn-glycerol (dioctadec-11-enoyl, n-C18:1) + ATP => ADP + H+ + 1,2-dioctadec-11-enoyl-sn-glycerol 3-phosphate  (cytosol)
   Genes: Bacillus_velezensis_AS433__.RAST.CDS.2520

136. Glycerophosphodiester Phosphodiesterase (Glycerophosphocholine), EC 3.1.4.2, 3.1.4.46
   sn-Glycero-3-phosphocholine + H2O => Choline + Glycerol 3-phosphate + H+  (cytosol)
   Genes: (Bacillus_velezensis_AS433__.RAST.CDS.975 or Bacillus_velezensis_AS433__.RAST.CDS.2400) or Bacillus_velezensis_AS433__.RAST.CDS.214

137. anteisoheptadecanoyl-Diacylglycerol kinase, EC 2.7.1.107
   1,2-Dianteisoheptadecanoyl-sn-glycerol + ATP => ADP + H+ + 1,2-dianteisoheptadecanoyl-sn-glycerol 3-phosphate (14-methyl-hexadecanoyl, anteiso-C17)  (cytosol)
   Genes: Bacillus_velezensis_AS433__.RAST.CDS.2520

138. anteisopentadecanoyl-Diacylglycerol kinase, EC 2.7.1.107
   1,2-Dianteisopentadecanoyl-sn-glycerol + ATP => ADP + H+ + 1,2-dianteisopentadecanoyl-sn-glycerol 3-phosphate (12-methyl-tetradecanoyl, anteiso-C15)  (cytosol)
   Genes: Bacillus_velezensis_AS433__.RAST.CDS.2520

139. isoheptadecanoyl-Diacylglycerol kinase, EC 2.7.1.107
   1,2-Diisoheptadecanoyl-sn-glycerol + ATP => ADP + H+ + 1,2-diisoheptadecanoyl-sn-glycerol 3-phosphate (15-methyl-hexadecanoyl, iso-C17)  (cytosol)
   Genes: Bacillus_velezensis_AS433__.RAST.CDS.2520

140. isohexadecanoyl-Diacylglycerol kinase, EC 2.7.1.107
   1,2-Diisohexadecanoyl-sn-glycerol + ATP => ADP + H+ + 1,2-diisohexadecanoyl-sn-glycerol 3-phosphate (14-methyl-pentadecanoyl, iso-C16)  (cytosol)
   Genes: Bacillus_velezensis_AS433__.RAST.CDS.2520

141. isopentadecanoyl-Diacylglycerol kinase, EC 2.7.1.107
   1,2-Diisopentadecanoyl-sn-glycerol + ATP => ADP + H+ + 1,2-diisopentadecanoyl-sn-glycerol 3-phosphate (13-methyl-tetradecanoyl, iso-C15)  (cytosol)
   Genes: Bacillus_velezensis_AS433__.RAST.CDS.2520

142. isotetradecanoyl-Diacylglycerol kinase, EC 2.7.1.107
   1,2-Diisotetradecanoyl-sn-glycerol + ATP => ADP + H+ + 1,2-diisotetradecanoyl-sn-glycerol 3-phosphate (12-methyl-tridecanoyl, iso-C14)  (cytosol)
   Genes: Bacillus_velezensis_AS433__.RAST.CDS.2520

143. Lysophospholipase L1 (2-acylglycerophosphoethanolamine, n-C12:0), EC 3.1.1.5
   1-Acyl-sn-glycero-3-phosphoethanolamine (n-C12:0) + H2O => laurate + sn-Glycero-3-phosphoethanolamine + H+  (cytosol)
   Genes: Bacillus_velezensis_AS433__.RAST.CDS.2936

144. Glycerophosphodiester phosphodiesterase (Glycerophosphoethanolamine), EC 3.1.4.46
   sn-Glycero-3-phosphoethanolamine + H2O => Ethanolamine + Glycerol 3-phosphate + H+  (cytosol)
   Genes: (Bacillus_velezensis_AS433__.RAST.CDS.975 or Bacillus_velezensis_AS433__.RAST.CDS.2400) or Bacillus_velezensis_AS433__.RAST.CDS.214

145. Lysophospholipase L1 (2-acylglycerophosphoethanolamine, n-C14:0), EC 3.1.1.5
   1-Acyl-sn-glycero-3-phosphoethanolamine (n-C14:0) + H2O => sn-Glycero-3-phosphoethanolamine + H+ + tetradecanoate (n-C14:0)  (cytosol)
   Genes: Bacillus_velezensis_AS433__.RAST.CDS.2936

146. Lysophospholipase L1 (2-acylglycerophosphoethanolamine, n-C14:1), EC 3.1.1.5
   1-Acyl-sn-glycero-3-phosphoethanolamine (n-C14:1) + H2O => sn-Glycero-3-phosphoethanolamine + H+ + tetradecenoate (n-C14:1)  (cytosol)
   Genes: Bacillus_velezensis_AS433__.RAST.CDS.2936

147. Lysophospholipase L1 (2-acylglycerophosphoethanolamine, n-C16:0), EC 3.1.1.5
   1-Acyl-sn-glycero-3-phosphoethanolamine (n-C16:0) + H2O => sn-Glycero-3-phosphoethanolamine + H+ + Hexadecanoate (n-C16:0)  (cytosol)
   Genes: Bacillus_velezensis_AS433__.RAST.CDS.2936

148. Lysophospholipase L1 (2-acylglycerophosphoethanolamine, n-C16:1), EC 3.1.1.5
   1-Acyl-sn-glycero-3-phosphoethanolamine (n-C16:1) + H2O => sn-Glycero-3-phosphoethanolamine + H+ + Hexadecenoate (n-C16:1)  (cytosol)
   Genes: Bacillus_velezensis_AS433__.RAST.CDS.2936

149. Lysophospholipase L1 (2-acylglycerophosphoethanolamine, n-C18:0), EC 3.1.1.5
   1-Acyl-sn-glycero-3-phosphoethanolamine (n-C18:0) + H2O => sn-Glycero-3-phosphoethanolamine + H+ + octadecanoate (n-C18:0)  (cytosol)
   Genes: Bacillus_velezensis_AS433__.RAST.CDS.2936

150. Lysophospholipase L1 (2-acylglycerophosphoethanolamine, n-C18:1), EC 3.1.1.5
   1-Acyl-sn-glycero-3-phosphoethanolamine (n-C18:1) + H2O => sn-Glycero-3-phosphoethanolamine + H+ + octadecenoate (n-C18:1)  (cytosol)
   Genes: Bacillus_velezensis_AS433__.RAST.CDS.2936

151. Lysophospholipase L1 (2-acylglycerophosphoglycerol, n-C12:0), EC 3.1.1.5
   1-Acyl-sn-glycero-3-phosphoglycerol (n-C12:0) + H2O => laurate + Glycerophosphoglycerol + H+  (cytosol)
   Genes: Bacillus_velezensis_AS433__.RAST.CDS.2936

152. Glycerophosphodiester phosphodiesterase (Glycerophosphoglycerol), EC 3.1.4.46
   Glycerophosphoglycerol + H2O => Glycerol 3-phosphate + Glycerol + H+  (cytosol)
   Genes: (Bacillus_velezensis_AS433__.RAST.CDS.975 or Bacillus_velezensis_AS433__.RAST.CDS.2400) or Bacillus_velezensis_AS433__.RAST.CDS.214

153. Lysophospholipase L1 (2-acylglycerophosphoglycerol, n-C14:0), EC 3.1.1.5
   1-Acyl-sn-glycero-3-phosphoglycerol (n-C14:0) + H2O => Glycerophosphoglycerol + H+ + tetradecanoate (n-C14:0)  (cytosol)
   Genes: Bacillus_velezensis_AS433__.RAST.CDS.2936

154. Lysophospholipase L1 (2-acylglycerophosphoglycerol, n-C14:1), EC 3.1.1.5
   1-Acyl-sn-glycero-3-phosphoglycerol (n-C14:1) + H2O => Glycerophosphoglycerol + H+ + tetradecenoate (n-C14:1)  (cytosol)
   Genes: Bacillus_velezensis_AS433__.RAST.CDS.2936

155. Lysophospholipase L1 (2-acylglycerophosphoglycerol, n-C16:0), EC 3.1.1.5
   1-Acyl-sn-glycero-3-phosphoglycerol (n-C16:0) + H2O => Glycerophosphoglycerol + H+ + Hexadecanoate (n-C16:0)  (cytosol)
   Genes: Bacillus_velezensis_AS433__.RAST.CDS.2936

156. Lysophospholipase L1 (2-acylglycerophosphoglycerol, n-C16:1), EC 3.1.1.5
   1-Acyl-sn-glycero-3-phosphoglycerol (n-C16:1) + H2O => Glycerophosphoglycerol + H+ + Hexadecenoate (n-C16:1)  (cytosol)
   Genes: Bacillus_velezensis_AS433__.RAST.CDS.2936

157. Lysophospholipase L1 (2-acylglycerophosphoglycerol, n-C18:0), EC 3.1.1.5
   1-Acyl-sn-glycero-3-phosphoglycerol (n-C18:0) + H2O => Glycerophosphoglycerol + H+ + octadecanoate (n-C18:0)  (cytosol)
   Genes: Bacillus_velezensis_AS433__.RAST.CDS.2936

158. Lysophospholipase L1 (2-acylglycerophosphoglycerol, n-C18:1), EC 3.1.1.5
   1-Acyl-sn-glycero-3-phosphoglycerol (n-C18:1) + H2O => Glycerophosphoglycerol + H+ + octadecenoate (n-C18:1)  (cytosol)
   Genes: Bacillus_velezensis_AS433__.RAST.CDS.2936

159. Lysophospholipase L2 (2-acylglycerophosphotidate, n-C12:0), EC 3.1.1.5
   2-dodecanoyl-sn-glycerol 3-phosphate + H2O => laurate + Glycerol 3-phosphate + 2 H+  (cytosol)
   Genes: Bacillus_velezensis_AS433__.RAST.CDS.2936

160. Lysophospholipase L2 (2-acylglycerophosphotidate, n-C14:0), EC 3.1.1.5
   2-tetradecanoyl-sn-glycerol 3-phosphate + H2O => Glycerol 3-phosphate + 2 H+ + tetradecanoate (n-C14:0)  (cytosol)
   Genes: Bacillus_velezensis_AS433__.RAST.CDS.2936

161. Lysophospholipase L2 (2-acylglycerophosphotidate, n-C14:1), EC 3.1.1.5
   2-tetradec-7-enoyl-sn-glycerol 3-phosphate + H2O => Glycerol 3-phosphate + 2 H+ + tetradecenoate (n-C14:1)  (cytosol)
   Genes: Bacillus_velezensis_AS433__.RAST.CDS.2936

162. Lysophospholipase L2 (2-acylglycerophosphotidate, n-C16:0), EC 3.1.1.5
   2-hexadecanoyl-sn-glycerol 3-phosphate + H2O => Glycerol 3-phosphate + 2 H+ + Hexadecanoate (n-C16:0)  (cytosol)
   Genes: Bacillus_velezensis_AS433__.RAST.CDS.2936

163. Lysophospholipase L2 (2-acylglycerophosphotidate, n-C16:1), EC 3.1.1.5
   2-hexadec-9-enoyl-sn-glycerol 3-phosphate + H2O => Glycerol 3-phosphate + 2 H+ + Hexadecenoate (n-C16:1)  (cytosol)
   Genes: Bacillus_velezensis_AS433__.RAST.CDS.2936

164. Lysophospholipase L2 (2-acylglycerophosphotidate, n-C18:0), EC 3.1.1.5
   2-octadecanoyl-sn-glycerol 3-phosphate + H2O => Glycerol 3-phosphate + 2 H+ + octadecanoate (n-C18:0)  (cytosol)
   Genes: Bacillus_velezensis_AS433__.RAST.CDS.2936

165. Lysophospholipase L2 (2-acylglycerophosphotidate, n-C18:1), EC 3.1.1.5
   2-octadec-11-enoyl-sn-glycerol 3-phosphate + H2O => Glycerol 3-phosphate + 2 H+ + octadecenoate (n-C18:1)  (cytosol)
   Genes: Bacillus_velezensis_AS433__.RAST.CDS.2936

166. Lysophospholipase L2 (2-acylglycerophosphoethanolamine, n-C12:0), EC 3.1.1.5
   2-Acyl-sn-glycero-3-phosphoethanolamine (n-C12:0) + H2O => laurate + sn-Glycero-3-phosphoethanolamine + H+  (cytosol)
   Genes: Bacillus_velezensis_AS433__.RAST.CDS.2936

167. Lysophospholipase L2 (2-acylglycerophosphoethanolamine, n-C14:0), EC 3.1.1.5
   2-Acyl-sn-glycero-3-phosphoethanolamine (n-C14:0) + H2O => sn-Glycero-3-phosphoethanolamine + H+ + tetradecanoate (n-C14:0)  (cytosol)
   Genes: Bacillus_velezensis_AS433__.RAST.CDS.2936

168. Lysophospholipase L2 (2-acylglycerophosphoethanolamine, n-C14:1), EC 3.1.1.5
   2-Acyl-sn-glycero-3-phosphoethanolamine (n-C14:1) + H2O => sn-Glycero-3-phosphoethanolamine + H+ + tetradecenoate (n-C14:1)  (cytosol)
   Genes: Bacillus_velezensis_AS433__.RAST.CDS.2936

169. Lysophospholipase L2 (2-acylglycerophosphoethanolamine, n-C16:0), EC 3.1.1.5
   2-Acyl-sn-glycero-3-phosphoethanolamine (n-C16:0) + H2O => sn-Glycero-3-phosphoethanolamine + H+ + Hexadecanoate (n-C16:0)  (cytosol)
   Genes: Bacillus_velezensis_AS433__.RAST.CDS.2936

170. Lysophospholipase L2 (2-acylglycerophosphoethanolamine, n-C16:1), EC 3.1.1.5
   2-Acyl-sn-glycero-3-phosphoethanolamine (n-C16:1) + H2O => sn-Glycero-3-phosphoethanolamine + H+ + Hexadecenoate (n-C16:1)  (cytosol)
   Genes: Bacillus_velezensis_AS433__.RAST.CDS.2936

171. Lysophospholipase L2 (2-acylglycerophosphoethanolamine, n-C18:0), EC 3.1.1.5
   2-Acyl-sn-glycero-3-phosphoethanolamine (n-C18:0) + H2O => sn-Glycero-3-phosphoethanolamine + H+ + octadecanoate (n-C18:0)  (cytosol)
   Genes: Bacillus_velezensis_AS433__.RAST.CDS.2936

172. Lysophospholipase L2 (2-acylglycerophosphoethanolamine, n-C18:1), EC 3.1.1.5
   2-Acyl-sn-glycero-3-phosphoethanolamine (n-C18:1) + H2O => sn-Glycero-3-phosphoethanolamine + H+ + octadecenoate (n-C18:1)  (cytosol)
   Genes: Bacillus_velezensis_AS433__.RAST.CDS.2936

173. Lysophospholipase L2 (2-acylglycerophosphoglycerol, n-C12:0), EC 3.1.1.5
   2-Acyl-sn-glycero-3-phosphoglycerol (n-C12:0) + H2O => laurate + Glycerophosphoglycerol + H+  (cytosol)
   Genes: Bacillus_velezensis_AS433__.RAST.CDS.2936

174. Lysophospholipase L2 (2-acylglycerophosphoglycerol, n-C14:0), EC 3.1.1.5
   2-Acyl-sn-glycero-3-phosphoglycerol (n-C14:0) + H2O => Glycerophosphoglycerol + H+ + tetradecanoate (n-C14:0)  (cytosol)
   Genes: Bacillus_velezensis_AS433__.RAST.CDS.2936

175. Lysophospholipase L2 (2-acylglycerophosphoglycerol, n-C14:1), EC 3.1.1.5
   2-Acyl-sn-glycero-3-phosphoglycerol (n-C14:1) + H2O => Glycerophosphoglycerol + H+ + tetradecenoate (n-C14:1)  (cytosol)
   Genes: Bacillus_velezensis_AS433__.RAST.CDS.2936

176. Lysophospholipase L2 (2-acylglycerophosphoglycerol, n-C16:0), EC 3.1.1.5
   2-Acyl-sn-glycero-3-phosphoglycerol (n-C16:0) + H2O => Glycerophosphoglycerol + H+ + Hexadecanoate (n-C16:0)  (cytosol)
   Genes: Bacillus_velezensis_AS433__.RAST.CDS.2936

177. Lysophospholipase L2 (2-acylglycerophosphoglycerol, n-C16:1), EC 3.1.1.5
   2-Acyl-sn-glycero-3-phosphoglycerol (n-C16:1) + H2O => Glycerophosphoglycerol + H+ + Hexadecenoate (n-C16:1)  (cytosol)
   Genes: Bacillus_velezensis_AS433__.RAST.CDS.2936

178. Lysophospholipase L2 (2-acylglycerophosphoglycerol, n-C18:0), EC 3.1.1.5
   2-Acyl-sn-glycero-3-phosphoglycerol (n-C18:0) + H2O => Glycerophosphoglycerol + H+ + octadecanoate (n-C18:0)  (cytosol)
   Genes: Bacillus_velezensis_AS433__.RAST.CDS.2936

179. Lysophospholipase L2 (2-acylglycerophosphoglycerol, n-C18:1), EC 3.1.1.5
   2-Acyl-sn-glycero-3-phosphoglycerol (n-C18:1) + H2O => Glycerophosphoglycerol + H+ + octadecenoate (n-C18:1)  (cytosol)
   Genes: Bacillus_velezensis_AS433__.RAST.CDS.2936